Cellular respiration > oxidative phosphorylation > cytochrome c oxidase complex > accessory assembly components > component COX11
Populus trichocarpa, MapMan bin assignment (PLAZA 5.0)

Identifier: 2.4.5.2.1
Parent bin: Cellular respiration > oxidative phosphorylation > cytochrome c oxidase complex > accessory assembly components

Genes assigned to this bin (1):
- LOC7491485 (cytochrome c oxidase assembly protein COX11, mitochondrial)
